Organism: Zea mays
Source: MapMan bin assignment (PLAZA 5.0)

Genes assigned to this bin (1):
- LOC100274516 (uncharacterized LOC100274516)

MapMan bin: Protein modification > glycosylation > N-linked glycosylation > dolichol-phosphate-linked oligosaccharide precursor assembly > alpha-1,2-mannosyltransferase (ALG11)
Identifier: 18.1.1.4.5
Parent bin: Protein modification > glycosylation > N-linked glycosylation > dolichol-phosphate-linked oligosaccharide precursor assembly
